Heme O biosynthesis in Legionella shakespearei DSM 23087

Class: Porphyrin-containing compound metabolism. Proteins placed by automatic annotation (unreviewed entries).

Sub-pathway: heme O from protoheme
Step 1 of 1: heme o synthase (EC 2.5.1.141). Genes: cyoE (Lsha_0211, A0A0W0Z9Y3)
  heme b + (2E,6E)-farnesyl diphosphate + H2O = Fe(II)-heme o + diphosphate [RHEA:28070]
